Pathway: Glycerolipid metabolism - Massilia oculi
KEGG pathway mtim00561
Organism: Massilia oculi (Prokaryotes > Bacteria > Betaproteobacteria > Massilia)
Derived from the reference map by orthology, which does not show that the pathway is active here.
Class: Metabolism > Lipid metabolism

Reactions
* 1-Acyl-sn-glycerol 3-phosphate => Phosphatidate. Phosphatidate + CoA <=> 1-Acyl-sn-glycerol 3-phosphate + Acyl-CoA (R02241, EC 2.3.1.51). Catalysed by 1-acyl-sn-glycerol-3-phosphate acyltransferase: DIR46_17270, DIR46_17315.
* Glycerol => sn-Glycerol 3-phosphate. ATP + Glycerol <=> ADP + sn-Glycerol 3-phosphate (R00847, EC 2.7.1.30). Catalysed by glycerol kinase: glpK (DIR46_09055).
* Acyl phosphate + sn-Glycerol 3-phosphate => 1-Acyl-sn-glycerol 3-phosphate. Acyl phosphate + sn-Glycerol 3-phosphate <=> 1-Acyl-sn-glycerol 3-phosphate + Orthophosphate (R12241, EC 2.3.1.275). Catalysed by acyl phosphate:glycerol-3-phosphate acyltransferase: DIR46_17535.
* 1,2-Diacyl-sn-glycerol => Phosphatidate. ATP + 1,2-Diacyl-sn-glycerol <=> ADP + Phosphatidate (R02240, EC 2.7.1.107). Catalysed by diacylglycerol kinase (ATP): DIR46_26055, DIR46_18905.
* Digalactosyl-diacylglycerol => 1,2-Diacyl-3-beta-D-galactosyl-sn-glycerol. Digalactosyl-diacylglycerol + H2O <=> 1,2-Diacyl-3-beta-D-galactosyl-sn-glycerol + D-Galactose (R04470, EC 3.2.1.22). Catalysed by alpha-galactosidase: DIR46_08795.
* D-Glyceraldehyde <=> D-Glycerate. D-Glyceraldehyde + NAD+ + H2O <=> D-Glycerate + NADH + H+ (R01752, EC 1.2.1.3). Catalysed by aldehyde dehydrogenase (NAD+): DIR46_08565, DIR46_10390.
* D-Glycerate => 2-Phospho-D-glycerate. D-Glycerate + ATP <=> 2-Phospho-D-glycerate + ADP (R08572, EC 2.7.1.165). Catalysed by glycerate 2-kinase: DIR46_23130.
* Glycerol <=> D-Glyceraldehyde. Glycerol + NADP+ <=> D-Glyceraldehyde + NADPH + H+ (R01041, EC 1.1.1.2). Catalysed by alcohol dehydrogenase (NADP+): DIR46_11020.
* Acyl-[acyl-carrier protein] => Acyl phosphate. Acyl-[acyl-carrier protein] + Orthophosphate <=> Acyl phosphate + Acyl-carrier protein (R12240, EC 2.3.1.274). Catalysed by phosphate acyltransferase: DIR46_22600.
